Organism: Pseudomonas asplenii. Proteins placed by automatic annotation (unreviewed entries).

Sub-pathway: thiamine phosphate from 4-amino-2-methyl-5-diphosphomethylpyrimidine and 4-methyl-5-(2-phosphoethyl)-thiazole
Step 1 of 1: thiamine phosphate synthase (EC 2.5.1.3). Genes: thiE (PF66_04296, A0A0N0E2P8)
  2-[(2R,5Z)-2-carboxy-4-methylthiazol-5(2H)-ylidene]ethyl phosphate + 4-amino-2-methyl-5-(diphosphooxymethyl)pyrimidine + 2 H(+) = thiamine phosphate + CO2 + diphosphate [RHEA:47844]
  4-methyl-5-(2-phosphooxyethyl)-thiazole + 4-amino-2-methyl-5-(diphosphooxymethyl)pyrimidine + H(+) = thiamine phosphate + diphosphate [RHEA:22328]
  2-(2-carboxy-4-methylthiazol-5-yl)ethyl phosphate + 4-amino-2-methyl-5-(diphosphooxymethyl)pyrimidine + 2 H(+) = thiamine phosphate + CO2 + diphosphate [RHEA:47848]
Step 1 of 1: thiamine phosphate synthase (EC 2.5.1.3). Genes: thiE (SAMN05216598_0717, A0A1H1PYQ7)
  2-[(2R,5Z)-2-carboxy-4-methylthiazol-5(2H)-ylidene]ethyl phosphate + 4-amino-2-methyl-5-(diphosphooxymethyl)pyrimidine + 2 H(+) = thiamine phosphate + CO2 + diphosphate [RHEA:47844]
  2-(2-carboxy-4-methylthiazol-5-yl)ethyl phosphate + 4-amino-2-methyl-5-(diphosphooxymethyl)pyrimidine + 2 H(+) = thiamine phosphate + CO2 + diphosphate [RHEA:47848]
  4-methyl-5-(2-phosphooxyethyl)-thiazole + 4-amino-2-methyl-5-(diphosphooxymethyl)pyrimidine + H(+) = thiamine phosphate + diphosphate [RHEA:22328]

Sub-pathway: thiamine diphosphate from thiamine phosphate
Step 1 of 1: thiamine-phosphate kinase (EC 2.7.4.16). Genes: thiL (PF66_01904, A0A0N0E4S5), thiL (SAMN05216598_2195, A0A1H1TR95)
  thiamine phosphate + ATP = thiamine diphosphate + ADP [RHEA:15913]

Not placed at a step:
Member: tRNA uracil 4-sulfurtransferase (EC 2.8.1.4). Genes: thiI (PF66_01044, A0A0N0VKM5), thiI (SAMN05216598_1116, A0A1H1R019)
  [ThiI sulfur-carrier protein]-S-sulfanyl-L-cysteine + a uridine in tRNA + 2 reduced [2Fe-2S]-[ferredoxin] + ATP + H(+) = [ThiI sulfur-carrier protein]-L-cysteine + a 4-thiouridine in tRNA + 2 oxidized [2Fe-2S]-[ferredoxin] + AMP + diphosphate [RHEA:24176]
  [ThiS sulfur-carrier protein]-C-terminal Gly-Gly-AMP + S-sulfanyl-L-cysteinyl-[cysteine desulfurase] + AH2 = [ThiS sulfur-carrier protein]-C-terminal-Gly-aminoethanethioate + L-cysteinyl-[cysteine desulfurase] + A + AMP + 2 H(+) [RHEA:43340]
Member: phosphomethylpyrimidine synthase (EC 4.1.99.17). Genes: thiC (PF66_01196, A0A0M9GJI6), thiC (SAMN05216598_0959, A0A1H1QKC8)
  5-amino-1-(5-phospho-beta-D-ribosyl)imidazole + S-adenosyl-L-methionine = 4-amino-2-methyl-5-(phosphooxymethyl)pyrimidine + CO + 5'-deoxyadenosine + formate + L-methionine + 3 H(+) [RHEA:24840]
Member: thiazole synthase (EC 2.8.1.10). Genes: thiG (PF66_03921, A0A0M9GF87), thiG (SAMN05216598_1870, A0A1H1SY72)
  [ThiS sulfur-carrier protein]-C-terminal-Gly-aminoethanethioate + 2-iminoacetate + 1-deoxy-D-xylulose 5-phosphate = [ThiS sulfur-carrier protein]-C-terminal Gly-Gly + 2-[(2R,5Z)-2-carboxy-4-methylthiazol-5(2H)-ylidene]ethyl phosphate + 2 H2O + H(+) [RHEA:26297]
Other members. Genes: PF66_04297 (A0A0M9GEH0), PF66_04406 (A0A0M9GEN2), PF66_05797 (A0A0N0E1L3), SAMN05216598_0602 (A0A1H1PN86), SAMN05216598_0716 (A0A1H1PYZ7)

Pathway: thiamine diphosphate biosynthesis (cofactor biosynthesis) in Pseudomonas asplenii.
